# Peptidoglycan biosynthesis - Candidatus Nitrosacidococcus tergens
KEGG pathway ntg00550
Organism: Candidatus Nitrosacidococcus tergens (Prokaryotes > Bacteria > other Gammaproteobacteria > Nitrosacidococcus)
The steps and any description are KEGG's general ones. This genome's genes are matched to them by orthology.
Only part of this genome's gene assignments is listed here.
Class: Metabolism > Glycan biosynthesis and metabolism

[Reactions]
UDP-N-acetyl-alpha-D-glucosamine => UDP-N-acetyl-3-(1-carboxyvinyl)-D-glucosamine. Phosphoenolpyruvate + UDP-N-acetyl-alpha-D-glucosamine <=> UDP-N-acetyl-3-(1-carboxyvinyl)-D-glucosamine + Orthophosphate (R00660, EC 2.5.1.7). Catalysed by UDP-N-acetylglucosamine 1-carboxyvinyltransferase: murA (NSCAC_1570).
UDP-N-acetyl-3-(1-carboxyvinyl)-D-glucosamine => UDP-N-acetylmuramate. UDP-N-acetylmuramate + NAD+ <=> UDP-N-acetyl-3-(1-carboxyvinyl)-D-glucosamine + NADH + H+ (R03191, EC 1.3.1.98). Catalysed by UDP-N-acetylmuramate dehydrogenase: murB (NSCAC_1415).
UDP-N-acetylmuramate => UDP-N-acetylmuramoyl-L-alanine. ATP + UDP-N-acetylmuramate + L-Alanine <=> ADP + Orthophosphate + UDP-N-acetylmuramoyl-L-alanine (R03193, EC 6.3.2.8). Catalysed by UDP-N-acetylmuramate--alanine ligase: murC (NSCAC_1416).
UDP-N-acetylmuramoyl-L-alanine => UDP-N-acetylmuramoyl-L-alanyl-D-glutamate. ATP + UDP-N-acetylmuramoyl-L-alanine + D-Glutamate <=> ADP + Orthophosphate + UDP-N-acetylmuramoyl-L-alanyl-D-glutamate (R02783, EC 6.3.2.9). Catalysed by UDP-N-acetylmuramoylalanine--D-glutamate ligase: murD (NSCAC_1419).
UDP-N-acetylmuramoyl-L-alanyl-gamma-D-glutamyl-L-lysine + D-Alanyl-D-alanine => UDPMurNAc(oyl-L-Ala-D-gamma-Glu-L-Lys-D-Ala-D-Ala). ATP + UDP-N-acetylmuramoyl-L-alanyl-gamma-D-glutamyl-L-lysine + D-Alanyl-D-alanine <=> ADP + Orthophosphate + UDPMurNAc(oyl-L-Ala-D-gamma-Glu-L-Lys-D-Ala-D-Ala) (R04573, EC 6.3.2.10). Catalysed by UDP-N-acetylmuramoyl-tripeptide--D-alanyl-D-alanine ligase: murF (NSCAC_1421).
UDPMurNAc(oyl-L-Ala-D-gamma-Glu-L-Lys-D-Ala-D-Ala) + di-trans,poly-cis-Undecaprenyl phosphate => MurAc(oyl-L-Ala-D-gamma-Glu-L-Lys-D-Ala-D-Ala)-diphospho-undecaprenol. UDPMurNAc(oyl-L-Ala-D-gamma-Glu-L-Lys-D-Ala-D-Ala) + di-trans,poly-cis-Undecaprenyl phosphate <=> UMP + MurAc(oyl-L-Ala-D-gamma-Glu-L-Lys-D-Ala-D-Ala)-diphospho-undecaprenol (R05629, EC 2.7.8.13). Catalysed by phospho-N-acetylmuramoyl-pentapeptide-transferase: mraY (NSCAC_1420).
MurAc(oyl-L-Ala-D-gamma-Glu-L-Lys-D-Ala-D-Ala)-diphospho-undecaprenol => Undecaprenyl-diphospho-N-acetylmuramoyl-(N-acetylglucosamine)-L-alanyl-gamma-D-glutamyl-L-lysyl-D-alanyl-D-alanine. MurAc(oyl-L-Ala-D-gamma-Glu-L-Lys-D-Ala-D-Ala)-diphospho-undecaprenol + UDP-N-acetyl-alpha-D-glucosamine <=> Undecaprenyl-diphospho-N-acetylmuramoyl-(N-acetylglucosamine)-L-alanyl-gamma-D-glutamyl-L-lysyl-D-alanyl-D-alanine + UDP (R05662, EC 2.4.1.227). Catalysed by UDP-N-acetylglucosamine--N-acetylmuramyl-(pentapeptide) pyrophosphoryl-undecaprenol N-acetylglucosamine transferase: murG (NSCAC_1417).
UDP-N-acetylmuramoyl-L-alanyl-D-glutamate => UDP-N-acetylmuramoyl-L-alanyl-gamma-D-glutamyl-meso-2,6-diaminopimelate. ATP + UDP-N-acetylmuramoyl-L-alanyl-D-glutamate + meso-2,6-Diaminoheptanedioate <=> ADP + Orthophosphate + UDP-N-acetylmuramoyl-L-alanyl-gamma-D-glutamyl-meso-2,6-diaminopimelate (R02788, EC 6.3.2.13). Catalysed by UDP-N-acetylmuramoyl-L-alanyl-D-glutamate--2,6-diaminopimelate ligase: murE (NSCAC_1422).
UDP-N-acetylmuramoyl-L-alanyl-gamma-D-glutamyl-meso-2,6-diaminopimelate + D-Alanyl-D-alanine => UDP-N-acetylmuramoyl-L-alanyl-D-glutamyl-6-carboxy-L-lysyl-D-alanyl-D-alanine. ATP + UDP-N-acetylmuramoyl-L-alanyl-gamma-D-glutamyl-meso-2,6-diaminopimelate + D-Alanyl-D-alanine <=> ADP + Orthophosphate + UDP-N-acetylmuramoyl-L-alanyl-D-glutamyl-6-carboxy-L-lysyl-D-alanyl-D-alanine (R04617, EC 6.3.2.10). Catalysed by UDP-N-acetylmuramoyl-tripeptide--D-alanyl-D-alanine ligase: murF.
UDP-N-acetylmuramoyl-L-alanyl-D-glutamyl-6-carboxy-L-lysyl-D-alanyl-D-alanine + di-trans,poly-cis-Undecaprenyl phosphate => Undecaprenyl-diphospho-N-acetylmuramoyl-L-alanyl-D-glutamyl-meso-2,6-diaminopimeloyl-D-alanyl-D-alanine. UDP-N-acetylmuramoyl-L-alanyl-D-glutamyl-6-carboxy-L-lysyl-D-alanyl-D-alanine + di-trans,poly-cis-Undecaprenyl phosphate <=> UMP + Undecaprenyl-diphospho-N-acetylmuramoyl-L-alanyl-D-glutamyl-meso-2,6-diaminopimeloyl-D-alanyl-D-alanine (R05630, EC 2.7.8.13). Catalysed by phospho-N-acetylmuramoyl-pentapeptide-transferase: mraY.
Undecaprenyl-diphospho-N-acetylmuramoyl-L-alanyl-D-glutamyl-meso-2,6-diaminopimeloyl-D-alanyl-D-alanine => Undecaprenyl-diphospho-N-acetylmuramoyl-(N-acetylglucosamine)-L-alanyl-D-glutamyl-meso-2,6-diaminopimeloyl-D-alanyl-D-alanine. Undecaprenyl-diphospho-N-acetylmuramoyl-L-alanyl-D-glutamyl-meso-2,6-diaminopimeloyl-D-alanyl-D-alanine + UDP-N-acetyl-alpha-D-glucosamine <=> Undecaprenyl-diphospho-N-acetylmuramoyl-(N-acetylglucosamine)-L-alanyl-D-glutamyl-meso-2,6-diaminopimeloyl-D-alanyl-D-alanine + UDP (R05032, EC 2.4.1.227). Catalysed by UDP-N-acetylglucosamine--N-acetylmuramyl-(pentapeptide) pyrophosphoryl-undecaprenol N-acetylglucosamine transferase: murG.
UDP-N-acetyl-3-(1-carboxyvinyl)-D-glucosamine => UDP-N-acetylmuramate. UDP-N-acetylmuramate + NADP+ <=> UDP-N-acetyl-3-(1-carboxyvinyl)-D-glucosamine + NADPH + H+ (R03192, EC 1.3.1.98). Catalysed by UDP-N-acetylmuramate dehydrogenase: murB.
D-Alanine <=> D-Alanyl-D-alanine. ATP + 2 D-Alanine <=> ADP + Orthophosphate + D-Alanyl-D-alanine (R01150, EC 6.3.2.4). Catalysed by D-alanine-D-alanine ligase: ddlB (NSCAC_1414).
trans,trans-Farnesyl diphosphate => di-trans,poly-cis-Undecaprenyl diphosphate. trans,trans-Farnesyl diphosphate + 8 Isopentenyl diphosphate <=> di-trans,poly-cis-Undecaprenyl diphosphate + 8 Diphosphate (R06447, EC 2.5.1.31). Catalysed by undecaprenyl diphosphate synthase: ispU (NSCAC_0403).
di-trans,poly-cis-Undecaprenyl diphosphate => di-trans,poly-cis-Undecaprenyl phosphate. di-trans,poly-cis-Undecaprenyl diphosphate + H2O <=> di-trans,poly-cis-Undecaprenyl phosphate + Orthophosphate (R05627, EC 3.6.1.27). Catalysed by undecaprenyl-diphosphatase: uppP (NSCAC_0177).

[Other genes on the map]
ftsI (NSCAC_1423): cell division protein FtsI (penicillin-binding protein 3) [K03587; EC 3.4.16.4]
ftsW (NSCAC_1418): peptidoglycan glycosyltransferase [K03588; EC 2.4.99.28]
mrcA (NSCAC_0063): penicillin-binding protein 1A [K05366; EC 2.4.99.28, 3.4.16.4]
dacC (NSCAC_1486): serine-type D-Ala-D-Ala carboxypeptidase (penicillin-binding protein 5/6) [K07258; EC 3.4.16.4]
